Lipoprotein biosynthesis (diacylglyceryl transfer) in Xenorhabdus khoisanae

Class: Protein modification. Proteins placed by automatic annotation (unreviewed entries).

Member: phosphatidylglycerol--prolipoprotein diacylglyceryl transferase (EC 2.5.1.145). Genes: lgt (AB204_15035, A0A0J5FQB5)
  L-cysteinyl-[prolipoprotein] + a 1,2-diacyl-sn-glycero-3-phospho-(1'-sn-glycerol) = an S-1,2-diacyl-sn-glyceryl-L-cysteinyl-[prolipoprotein] + sn-glycerol 1-phosphate + H(+) [RHEA:56712]
